Lipoprotein biosynthesis (diacylglyceryl transfer) in Paraprevotella clara YIT 11840

Class: Protein modification. Proteins placed by automatic annotation (unreviewed entries).

Member: phosphatidylglycerol--prolipoprotein diacylglyceryl transferase (EC 2.5.1.145). Genes: lgt (HMPREF9441_01340, G5SPQ7)
  L-cysteinyl-[prolipoprotein] + a 1,2-diacyl-sn-glycero-3-phospho-(1'-sn-glycerol) = an S-1,2-diacyl-sn-glyceryl-L-cysteinyl-[prolipoprotein] + sn-glycerol 1-phosphate + H(+) [RHEA:56712]
